Organism: Aquimarina AD10, genome GCF_003443715.1 (Bacteroidota); 3 of 4 orthologous groups of one pathway present.

- SerA, Phosphoglycerate dehydrogenase (COG0111; EC 1.1.1.95): D1816_RS03315 (WP_066310572.1, 316 aa), D1816_RS14165 (WP_118503663.1, 313 aa)
  (2R)-3-phosphoglycerate + NAD(+) = 3-phosphooxypyruvate + NADH + H(+)
- SerC, Phosphoserine aminotransferase (COG1932; EC 2.6.1.52): D1816_RS03320 (WP_066310570.1, 354 aa)
  (1) O-phospho-L-serine + 2-oxoglutarate = 3-phosphooxypyruvate + L-glutamate. (2) 4-(phosphooxy)-L-threonine + 2-oxoglutarate = (R)-3-hydroxy-2-oxo-4-phosphooxybutanoate + L-glutamate
- GlyA, Glycine/serine hydroxymethyltransferase (COG0112; EC 2.1.2.1): D1816_RS25385 (WP_118506161.1, 424 aa)
  (6R)-5,10-methylene-5,6,7,8-tetrahydrofolate + glycine + H2O = (6S)-5,6,7,8-tetrahydrofolate + L-serine
Not found in this genome: SerB (COG0560)

Pathway or system: Serine biosynthesis.
